Organism: Triticum urartu
Source: WheataCyc enzyme list, placed on PMN pathways by enzyme name (computationally predicted pathway/genome database)

Reactions in order:
1. an electron-transfer quinone + L-proline [in] => an electron-transfer quinol + H+ [in] + (S)-1-pyrroline-5-carboxylate [in] (EC 1.5.5.2; location: inner membrane (sensu Gram-negative Bacteria))
   enzyme: proline dehydrogenase, encoded by TuG1812G0100002481.01
2. H+ + H2O + (S)-1-pyrroline-5-carboxylate <=> L-glutamate 5-semialdehyde (spontaneous)
3. L-glutamate 5-semialdehyde + H2O + NAD+ => L-glutamate + NADH + 2 H+ (EC 1.2.1.88)
   no enzyme is linked to this step in the database

Genes (1): TuG1812G0100002481.01

This is the pathway L-proline degradation

Identifier: PROUT-PWY
Synonyms: L-proline utilization
Pathway class: L-proline Degradation
Evidence in the reference record: experimental

Summary (from the reference record of this pathway):
Like in other organisms, proline degradation in plants is catalyzed by sequential actions of two enzymes, proline dehydrogenase 1 and 1-pyrroline-5-carboxylate dehydrogenase. The cofactor of the former is unknown, whereas 1-pyrroline-5-carboxylate dehydrogenase uses both NAD+ and NADP+ as a cofactor, with a preference for NAD+. Both enzymes are localized in the mitochondria [PMID 12223682].
